MapMan bin: Amino acid metabolism > biosynthesis > glutamate family > histidine > ribose-phosphate diphosphokinase
Species: Hordeum vulgare
Database: MapMan bin assignment (PLAZA 5.0)
Identifier: 4.1.1.2.1
Parent bin: Amino acid metabolism > biosynthesis > glutamate family > histidine

Genes assigned to this bin (2):
- Horvu_MOREX_3H01G409600
- Horvu_MOREX_6H01G430200
